# Spn53F
Organism: Drosophila melanogaster

Receptors in cell-cell communication lists:
1. CG9095: listed by FlyPhoneDB2; other; moderate rank; prediction